N-acetylneuraminate metabolism in Thermopolyspora flexuosa

Class: Amino-sugar metabolism. Proteins placed by automatic annotation (unreviewed entries).

Member: N-acylneuraminate cytidylyltransferase (EC 2.7.7.43). Genes: FHX40_2506 (A0A543IYY8)
  an N-acylneuraminate + CTP = a CMP-N-acyl-beta-neuraminate + diphosphate [RHEA:11344]
